# Chronic myeloid leukemia - Myotis daubentonii (Daubenton's bat)
KEGG pathway mdt05220
Organism: Myotis daubentonii (Daubenton's bat) (Eukaryotes > Animals > Mammals > Chiroptera)
The steps and any description are KEGG's general ones. This genome's genes are matched to them by orthology.
Class: Human Diseases > Cancer: specific types

Interactions and regulation (reference wiring, genes placed by orthology):
* Key: -> activation, -| inhibition, => induced expression, =| repressed expression, --- binding, -+- dissociation, ..> indirect effect, -/- lost interaction, ... state change.
* ABL1/BCR -> GRB2; STAT5B/132218650 [STAT5A]
* ABL1/BCR -> the complex of CRK/CRKL + CBL; SHC1 group (SHC1, SHC2, SHC3, SHC4) (phosphorylation)
* ABL1/BCR ..> MYC
* the complex of CRK/CRKL + CBL -> PIK3CB group (PIK3CB, PIK3CA, PIK3CD, PIK3R3, PIK3R1, PIK3R2)
* PIK3CB group is linked to AKT2 group (AKT2, AKT3, AKT1, 132234607 [AKT]) via Phosphatidylinositol-3,4,5-trisphosphate
* AKT2 group -> CHUK/IKBKB/IKBKG; MDM2 (phosphorylation)
* AKT2 group -| BAD; CDKN1B (phosphorylation)
* BAD -| BCL2L1
* CHUK/IKBKB/IKBKG phosphorylates NFKBIA
* MDM2 -| TP53
* GRB2 -> GAB2; SOS1/SOS2
* GAB2 -> PIK3CB group; PTPN11
* SOS1/SOS2 -> HRAS/KRAS/NRAS
* HRAS/KRAS/NRAS -> BRAF/RAF1/ARAF
* BRAF/RAF1/ARAF -> MAP2K1/MAP2K2 (phosphorylation)
* MAP2K1/MAP2K2 -> MAPK1/MAPK3 (phosphorylation)
* STAT5B/132218650 [STAT5A] => BCL2L1
* NFKB1/RELA -+- NFKBIA
* 132211858 [CDKN2A] -/- MDM2
* TP53 => CDKN1A
* CDKN1A -| the complex of CDK4/CDK6 + CCND1
* the complex of CDK4/CDK6 + CCND1 phosphorylates RB1
* 132211858 [CDKN2A] -/- the complex of CDK4/CDK6 + CCND1
* TP53 -/- CDKN1A; GADD45G/GADD45A/GADD45B; BAX; BAK1; DDB2; POLK
* E2F1/E2F2/E2F3 -+- RB1
* TGFB1/TGFB2/TGFB3 -> the complex of TGFBR2 + TGFBR1
* the complex of TGFBR2 + TGFBR1 -> SMAD3 (phosphorylation)
* SMAD4 --- SMAD3
* MECOM -> the complex of HDAC1/HDAC2/132241130 [HDAC1_2] + CTBP2/CTBP1
* MECOM/RUNX1 -> the complex of HDAC1/HDAC2/132241130 [HDAC1_2] + CTBP2/CTBP1

Genes:
* PIK3CB (132215517): phosphatidylinositol 4,5-bisphosphate 3-kinase catalytic subunit beta isoform isoform X1 [K00922; EC 2.7.1.153]
* PIK3CA (132230128): phosphatidylinositol 4,5-bisphosphate 3-kinase catalytic subunit alpha isoform isoform X1 [K00922; EC 2.7.1.153]
* PIK3CD (132231710): phosphatidylinositol 4,5-bisphosphate 3-kinase catalytic subunit delta isoform isoform X1 [K00922; EC 2.7.1.153]
* CDK4 (132227827): cyclin-dependent kinase 4 isoform X1 [K02089; EC 2.7.11.22]
* CDK6 (132242936): cyclin-dependent kinase 6 [K02091; EC 2.7.11.22]
* BAD (132241476): bcl2-associated agonist of cell death isoform X1 [K02158]
* BAX (132216620): apoptosis regulator BAX [K02159]
* NFKB1 (132215694): nuclear factor NF-kappa-B p105 subunit isoform X1 [K02580]
* PIK3R3 (132231240): phosphatidylinositol 3-kinase regulatory subunit gamma isoform X1 [K02649]
* PIK3R1 (132233575): phosphatidylinositol 3-kinase regulatory subunit alpha isoform X1 [K02649]
* PIK3R2 (132234815): phosphatidylinositol 3-kinase regulatory subunit beta [K02649]
* HRAS (132241831): GTPase HRas isoform X1 [K02833]
* SOS1 (132213451): son of sevenless homolog 1 isoform X1 [K03099]
* SOS2 (132234986): son of sevenless homolog 2 isoform X1 [K03099]
* POLK (132233524): DNA polymerase kappa [K03511; EC 2.7.7.7]
* GRB2 (132219091): growth factor receptor-bound protein 2 isoform X1 [K04364]
* BRAF (132242840): serine/threonine-protein kinase B-raf isoform X1 [K04365; EC 2.7.11.1]
* RAF1 (132215436): RAF proto-oncogene serine/threonine-protein kinase isoform X1 [K04366; EC 2.7.11.1]
* MAP2K1 (132235370): dual specificity mitogen-activated protein kinase kinase 1 [K04368; EC 2.7.12.2]
* MAP2K2 (132235183): dual specificity mitogen-activated protein kinase kinase 2 isoform X1 [K04369; EC 2.7.12.2]
* MAPK1 (132222289): mitogen-activated protein kinase 1 [K04371; EC 2.7.11.24]
* MAPK3 (132232782): mitogen-activated protein kinase 3 [K04371; EC 2.7.11.24]
* MYC (132219747): myc proto-oncogene protein [K04377]
* TGFBR2 (132215631): TGF-beta receptor type-2 isoform X1 [K04388; EC 2.7.11.30]
* GADD45G (132211797): growth arrest and DNA damage-inducible protein GADD45 gamma [K04402]
* GADD45A (132230960): growth arrest and DNA damage-inducible protein GADD45 alpha isoform X1 [K04402]
* GADD45B (132235230): growth arrest and DNA damage-inducible protein GADD45 beta [K04402]
* CRK (132218258): adapter molecule crk isoform X1 [K04438]
* CRKL (132221880): crk-like protein [K04438]
* TP53 (132218058): cellular tumor antigen p53 isoform X1 [K04451]
* AKT2 (132216889): RAC-beta serine/threonine-protein kinase [K04456; EC 2.7.11.1]
* AKT3 (132222407): RAC-gamma serine/threonine-protein kinase isoform X1 [K04456; EC 2.7.11.1]
* AKT1 (132228444): LOW QUALITY PROTEIN: RAC-alpha serine/threonine-protein kinase [K04456; EC 2.7.11.1]
* 132234607: RAC serine/threonine-protein kinase [K04456; EC 2.7.11.1]
* MECOM (132230085): histone-lysine N-methyltransferase MECOM isoform X1 [K04462; EC 2.1.1.367]
* CHUK (132214229): inhibitor of nuclear factor kappa-B kinase subunit alpha isoform X1 [K04467; EC 2.7.11.10]
* CTBP2 (132214457): C-terminal binding protein [K04496; EC 1.1.1.428]
* CTBP1 (132222586): C-terminal binding protein [K04496; EC 1.1.1.428]
* SMAD4 (132240023): mothers against decapentaplegic homolog 4 [K04501]
* CCND1 (132241301): G1/S-specific cyclin-D1 isoform X1 [K04503]
* BCL2L1 (132239491): bcl-2-like protein 1 [K04570]
* TGFBR1 (132212192): TGF-beta receptor type-1 isoform X1 [K04674; EC 2.7.11.30]
* CBL (132240456): E3 ubiquitin-protein ligase CBL [K04707; EC 2.3.2.27]
* NFKBIA (132241763): NF-kappa-B inhibitor alpha [K04734]
* RELA (132241412): transcription factor p65 isoform X1 [K04735]
* HDAC1 (132231369): histone deacetylase 1/2 [K06067; EC 3.5.1.98]
* HDAC2 (132236977): histone deacetylase 1/2 [K06067; EC 3.5.1.98]
* 132241130: histone deacetylase 1/2 [K06067; EC 3.5.1.98]
* SHC1 (132220603): SHC-transforming protein 1 isoform X1 [K06279]
* RB1 (132228354): retinoblastoma-associated protein [K06618]
* ABL1 (132212489): tyrosine-protein kinase ABL1 isoform X1 [K06619; EC 2.7.10.2]
* E2F3 (132230766): transcription factor E2F3 [K06620]
* 132211858: cyclin-dependent kinase inhibitor 2A [K06621]
* CDKN1B (132227307): cyclin-dependent kinase inhibitor 1B [K06624]
* CDKN1A (132237414): cyclin-dependent kinase inhibitor 1 [K06625]
* MDM2 (132227896): E3 ubiquitin-protein ligase Mdm2 [K06643; EC 2.3.2.27]
* IKBKB (132228611): inhibitor of nuclear factor kappa-B kinase subunit beta isoform X1 [K07209; EC 2.7.11.10]
* IKBKG (132224109): NF-kappa-B essential modulator isoform X1 [K07210]
* PTPN11 (132221796): tyrosine-protein phosphatase non-receptor type 11 isoform X1 [K07293; EC 3.1.3.48]
* KRAS (132227384): GTPase KRas isoform X1 [K07827]
* NRAS (132221210): GTPase NRas [K07828]
* GAB2 (132240747): GRB2-associated-binding protein 2 isoform X1 [K08091]
* RUNX1 (132229853): runt-related transcription factor 1 [K08367]
* ARAF (132224643): serine/threonine-protein kinase A-Raf isoform X1 [K08845; EC 2.7.11.1]
* BCR (132221816): breakpoint cluster region protein [K08878; EC 2.7.11.1]
* E2F2 (132231543): transcription factor E2F2 [K09389]
* DDB2 (132241202): DNA damage-binding protein 2 [K10140]
* 132218650: signal transducer and activator of transcription 5A [K11223]
* STAT5B (132218652): signal transducer and activator of transcription 5B [K11224]
* TGFB1 (132216839): transforming growth factor beta-1 proprotein [K13375]
* TGFB2 (132222581): transforming growth factor beta-2 proprotein isoform X1 [K13376]
* TGFB3 (132231120): transforming growth factor beta-3 proprotein [K13377]
* BAK1 (132237459): Bcl-2 homologous antagonist/killer [K14021]
* SHC2 (132235316): SHC-transforming protein 2 [K17447]
* SHC3 (132211802): SHC-transforming protein 3 [K17448]
* SHC4 (132237519): SHC-transforming protein 4 [K17449]
* E2F1 (132239525): transcription factor E2F1 [K17454]
* SMAD3 (132235306): mothers against decapentaplegic homolog 3 isoform X1 [K23605]
